Protoporphyrin-IX biosynthesis in Rudaeicoccus suwonensis

Class: Porphyrin-containing compound metabolism. Proteins placed by automatic annotation (unreviewed entries).

Sub-pathway: 5-aminolevulinate from L-glutamyl-tRNA(Glu)
Step 1 of 2: glutamyl-tRNA reductase (EC 1.2.1.70). Genes: hemA (BKA23_3553, A0A561DU66)
  (S)-4-amino-5-oxopentanoate + tRNA(Glu) + NADP(+) = L-glutamyl-tRNA(Glu) + NADPH + H(+) [RHEA:12344]
Step 2 of 2: glutamate-1-semialdehyde 2,1-aminomutase (EC 5.4.3.8). Genes: hemL (BKA23_3547, A0A561DU58)
  (S)-4-amino-5-oxopentanoate = 5-aminolevulinate [RHEA:14265]

Sub-pathway: coproporphyrinogen-III from 5-aminolevulinate
Step 1 of 4: porphobilinogen synthase (EC 4.2.1.24). Genes: BKA23_3550 (A0A561DUA4)
  2 5-aminolevulinate = porphobilinogen + 2 H2O + H(+) [RHEA:24064]
Step 4 of 4: uroporphyrinogen decarboxylase (EC 4.1.1.37). Genes: hemE (BKA23_1767, A0A561EBF3)
  uroporphyrinogen III + 4 H(+) = coproporphyrinogen III + 4 CO2 [RHEA:19865]
